Organism: Vibrio superstes NBRC 103154. Proteins placed by automatic annotation (unreviewed entries).

Member: 6-carboxytetrahydropterin synthase (EC 4.1.2.50). Genes: VSU01S_31230 (A0A511QU32)
  7,8-dihydroneopterin 3'-triphosphate + H2O = 6-carboxy-5,6,7,8-tetrahydropterin + triphosphate + acetaldehyde + 2 H(+) [RHEA:27966]
Member: 7-carboxy-7-deazaguanine synthase (EC 4.3.99.3). Genes: ygcF (VSU01S_31240, A0A511QU40)
  6-carboxy-5,6,7,8-tetrahydropterin + H(+) = 7-carboxy-7-carbaguanine + NH4(+) [RHEA:27974]
Member: 7-cyano-7-deazaguanine synthase (EC 6.3.4.20). Genes: queC (VSU01S_02220, A0A511QLC3)
  7-carboxy-7-carbaguanine + NH4(+) + 2 ATP = 7-cyano-7-carbaguanine + 2 AMP + 2 diphosphate + 2 H(+) [RHEA:27982]

Pathway: 7-cyano-7-deazaguanine biosynthesis (purine metabolism) in Vibrio superstes NBRC 103154.
